ecHumanGEM_batch (ecModels, model): Beta oxidation of poly-unsaturated fatty acids (mitochondrial)
Organism: Homo sapiens
47 reactions and 11 genes.

reaction | equation | compartment | EC | gene rule | PMID
(No1) | 3-oxo-10(R)-hydroxy-octadeca-(6E,8E,12Z)-trienoate [mitochondria] + CoA [mitochondria] + 3.858e-09 prot_P40939 [cytosol] + 3.858e-09 prot_P42765 [cytosol] + 3.858e-09 prot_P55084 [cytosol] → 8(R)-hydroxy-hexadeca-(4E,6E,10Z)-trienoate [mitochondria] + acetyl-CoA [mitochondria] | several | - | HADHA and HADHB and ACAA2 | -
(arm) | 8(R)-hydroxy-hexadeca-(4E,6E,10Z)-trienoate + O2 → pmet_HMR_1175 | mitochondria | - | ACOX3 or ACOX1 | -
(No1) | 8.0051e-05 prot_O15254 [cytosol] + pmet_HMR_1175 [mitochondria] → 8(R)-hydroxy-hexadeca-(2E,4E,6E,10Z)-tetraenoate [mitochondria] + H2O2 [mitochondria] | several | - | ACOX3 | -
(arm) | 8(R)-hydroxy-hexadeca-(2E,4E,6E,10Z)-tetraenoate + H+ + NADPH → pmet_HMR_1176 | mitochondria | - | DECR1 or DECR2 | -
(No1) | 0.00013228 prot_Q16698 [cytosol] + pmet_HMR_1176 [mitochondria] → 8(R)-hydroxy-hexadeca-(2E,6E,10Z)-trienoate [mitochondria] + NADP+ [mitochondria] | several | - | DECR1 | -
(No1) | 8(R)-hydroxy-hexadeca-(2E,6E,10Z)-trienoate [mitochondria] + H2O [mitochondria] + 4.9017e-08 prot_P30084 [cytosol] + 4.9017e-08 prot_P40939 [cytosol] + 4.9017e-08 prot_Q08426 [cytosol] → 3(S),8(R)-dihydroxy-(6E,10Z)-hexadecadienoate [mitochondria] | several | - | HADHA and EHHADH and ECHS1 | -
(No1) | 3(S),8(R)-dihydroxy-(6E,10Z)-hexadecadienoate [mitochondria] + NAD+ [mitochondria] + 1.5288e-07 prot_P40939 [cytosol] + 1.5288e-07 prot_Q16836 [cytosol] + 1.5288e-07 prot_Q99714 [cytosol] → 3-oxo-8(R)-hydroxy-hexadeca-(6E,10Z)-dienoate [mitochondria] + H+ [mitochondria] + NADH [mitochondria] | several | - | HSD17B10 and HADHA and HADH | -
(No1) | 3-oxo-8(R)-hydroxy-hexadeca-(6E,10Z)-dienoate [mitochondria] + CoA [mitochondria] + 3.858e-09 prot_P40939 [cytosol] + 3.858e-09 prot_P42765 [cytosol] + 3.858e-09 prot_P55084 [cytosol] → 6(R)-hydroxy-tetradeca-(4E,8Z)-dienoate [mitochondria] + acetyl-CoA [mitochondria] | several | - | HADHA and HADHB and ACAA2 | -
(arm) | 6(R)-hydroxy-tetradeca-(4E,8Z)-dienoate + O2 → pmet_HMR_1180 | mitochondria | - | ACOX3 or ACOX1 | -
(No1) | 8.0051e-05 prot_O15254 [cytosol] + pmet_HMR_1180 [mitochondria] → 6(R)-hydroxy-tetradeca-(2E,4E,8Z)-trienoate [mitochondria] + H2O2 [mitochondria] | several | - | ACOX3 | -
(arm) | 6(R)-hydroxy-tetradeca-(2E,4E,8Z)-trienoate + H+ + NADPH → pmet_HMR_1181 | mitochondria | - | DECR1 or DECR2 | -
(No1) | 0.00013228 prot_Q16698 [cytosol] + pmet_HMR_1181 [mitochondria] → 6(R)-hydroxy-tetradeca-(2E,8Z)-dienoate [mitochondria] + NADP+ [mitochondria] | several | - | DECR1 | -
(No1) | 6(R)-hydroxy-tetradeca-(2E,8Z)-dienoate [mitochondria] + H2O [mitochondria] + 4.9017e-08 prot_P30084 [cytosol] + 4.9017e-08 prot_P40939 [cytosol] + 4.9017e-08 prot_Q08426 [cytosol] → 3(S),6(R)-dihydroxy-tetradec-(8Z)-enoate [mitochondria] | several | - | HADHA and EHHADH and ECHS1 | -
(No1) | 3(S),6(R)-dihydroxy-tetradec-(8Z)-enoate [mitochondria] + NAD+ [mitochondria] + 1.5288e-07 prot_P40939 [cytosol] + 1.5288e-07 prot_Q16836 [cytosol] + 1.5288e-07 prot_Q99714 [cytosol] → 3-oxo-6(R)-hydroxy-tetradec-8-cis-enoate [mitochondria] + H+ [mitochondria] + NADH [mitochondria] | several | - | HSD17B10 and HADHA and HADH | -
(No1) | 3-oxo-6(R)-hydroxy-tetradec-8-cis-enoate [mitochondria] + CoA [mitochondria] + 3.858e-09 prot_P40939 [cytosol] + 3.858e-09 prot_P42765 [cytosol] + 3.858e-09 prot_P55084 [cytosol] → 4(R)-hydroxy-dodec-(6Z)-enoate [mitochondria] + acetyl-CoA [mitochondria] | several | - | HADHA and HADHB and ACAA2 | -
(reversible) (No1) | 6(S)-hydroxy-tetradeca-(4E,8Z)-dienoate [mitochondria] + acetyl-CoA [mitochondria] + 0.00019841 prot_P40939 [cytosol] + 0.00019841 prot_P42765 [cytosol] + 0.00019841 prot_P55084 [cytosol] → 3-oxo-8(S)-hydroxy-hexadeca-(6E,10Z)-dienoate [mitochondria] + CoA [mitochondria] | several | - | HADHA and HADHB and ACAA2 | -
(No1) | 3-oxo-8(S)-hydroxy-hexadeca-(6E,10Z)-dienoate [mitochondria] + CoA [mitochondria] + 3.858e-09 prot_P40939 [cytosol] + 3.858e-09 prot_P42765 [cytosol] + 3.858e-09 prot_P55084 [cytosol] → 6(S)-hydroxy-tetradeca-(4E,8Z)-dienoate [mitochondria] + acetyl-CoA [mitochondria] | several | - | HADHA and HADHB and ACAA2 | -
(arm) | 6(S)-hydroxy-tetradeca-(4E,8Z)-dienoate + O2 → pmet_HMR_1223 | mitochondria | - | ACOX3 or ACOX1 | -
(No1) | 8.0051e-05 prot_O15254 [cytosol] + pmet_HMR_1223 [mitochondria] → 6(S)-hydroxy-tetradeca-(2E,4E,8Z)-trienoate [mitochondria] + H2O2 [mitochondria] | several | - | ACOX3 | -
(arm) | 6(S)-hydroxy-tetradeca-(2E,4E,8Z)-trienoate + H+ + NADPH → pmet_HMR_1222 | mitochondria | - | DECR1 or DECR2 | -
(No1) | 0.00013228 prot_Q16698 [cytosol] + pmet_HMR_1222 [mitochondria] → 6(S)-hydroxy-tetradeca-(2E,8Z)-dienoate [mitochondria] + NADP+ [mitochondria] | several | - | DECR1 | -
(No1) | 6(S)-hydroxy-tetradeca-(2E,8Z)-dienoate [mitochondria] + H2O [mitochondria] + 4.9017e-08 prot_P30084 [cytosol] + 4.9017e-08 prot_P40939 [cytosol] + 4.9017e-08 prot_Q08426 [cytosol] → 3(S),6(S)-dihydroxy-tetradec-(8Z)-enoate [mitochondria] | several | - | HADHA and EHHADH and ECHS1 | -
(No1) | 3(S),6(S)-dihydroxy-tetradec-(8Z)-enoate [mitochondria] + NAD+ [mitochondria] + 1.5288e-07 prot_P40939 [cytosol] + 1.5288e-07 prot_Q16836 [cytosol] + 1.5288e-07 prot_Q99714 [cytosol] → 3-oxo-6(S)-hydroxy-tetradec-(8Z)-enoate [mitochondria] + H+ [mitochondria] + NADH [mitochondria] | several | - | HSD17B10 and HADHA and HADH | -
(No1) | 3-oxo-6(S)-hydroxy-tetradec-(8Z)-enoate [mitochondria] + CoA [mitochondria] + 3.858e-09 prot_P40939 [cytosol] + 3.858e-09 prot_P42765 [cytosol] + 3.858e-09 prot_P55084 [cytosol] → 4(S)-hydroxy-dodec-(6Z)-enoate [mitochondria] + acetyl-CoA [mitochondria] | several | - | HADHA and HADHB and ACAA2 | -
(reversible) (arm) | 6(S)-hydroxy-tetradeca-(2E,8Z)-dienoate + NADP+ → pmet_HMR_1222_REV | mitochondria | - | DECR1 or DECR2 | -
(reversible) (No1) | 0.00013228 prot_Q16698 [cytosol] + pmet_HMR_1222_REV [mitochondria] → 6(S)-hydroxy-tetradeca-(2E,4E,8Z)-trienoate [mitochondria] + H+ [mitochondria] + NADPH [mitochondria] | several | - | DECR1 | -
(reversible) (No2) | 0.00013228 prot_Q9NUI1 [cytosol] + pmet_HMR_1222_REV [mitochondria] → 6(S)-hydroxy-tetradeca-(2E,4E,8Z)-trienoate [mitochondria] + H+ [mitochondria] + NADPH [mitochondria] | several | - | DECR2 | -
(No2) | 0.00013228 prot_Q9NUI1 [cytosol] + pmet_HMR_1222 [mitochondria] → 6(S)-hydroxy-tetradeca-(2E,8Z)-dienoate [mitochondria] + NADP+ [mitochondria] | several | - | DECR2 | -
(No2) | 8.0051e-05 prot_Q15067 [cytosol] + pmet_HMR_1223 [mitochondria] → 6(S)-hydroxy-tetradeca-(2E,4E,8Z)-trienoate [mitochondria] + H2O2 [mitochondria] | several | - | ACOX1 | -
(reversible) (No1) | 3-oxo-8(S)-hydroxy-hexadeca-(6E,10Z)-dienoate [mitochondria] + H+ [mitochondria] + NADH [mitochondria] + 5.4466e-07 prot_P40939 [cytosol] + 5.4466e-07 prot_Q16836 [cytosol] + 5.4466e-07 prot_Q99714 [cytosol] → 3(S),8(S)-dihydroxy-(6E,10Z)-hexadecadienoate [mitochondria] + NAD+ [mitochondria] | several | - | HSD17B10 and HADHA and HADH | -
(No1) | 3(S),8(S)-dihydroxy-(6E,10Z)-hexadecadienoate [mitochondria] + 4.9017e-08 prot_P30084 [cytosol] + 4.9017e-08 prot_P40939 [cytosol] + 4.9017e-08 prot_Q08426 [cytosol] → 8(S)-hydroxy-hexadeca-(2E,6E,10Z)-trienoate [mitochondria] + H2O [mitochondria] | several | - | HADHA and EHHADH and ECHS1 | -
(reversible) (No1) | 8(S)-hydroxy-hexadeca-(2E,6E,10Z)-trienoate [mitochondria] + H2O [mitochondria] + 4.9017e-08 prot_P30084 [cytosol] + 4.9017e-08 prot_P40939 [cytosol] + 4.9017e-08 prot_Q08426 [cytosol] → 3(S),8(S)-dihydroxy-(6E,10Z)-hexadecadienoate [mitochondria] | several | - | HADHA and EHHADH and ECHS1 | -
(No1) | 3(S),8(S)-dihydroxy-(6E,10Z)-hexadecadienoate [mitochondria] + NAD+ [mitochondria] + 1.5288e-07 prot_P40939 [cytosol] + 1.5288e-07 prot_Q16836 [cytosol] + 1.5288e-07 prot_Q99714 [cytosol] → 3-oxo-8(S)-hydroxy-hexadeca-(6E,10Z)-dienoate [mitochondria] + H+ [mitochondria] + NADH [mitochondria] | several | - | HSD17B10 and HADHA and HADH | -
(reversible) (arm) | 6(R)-hydroxy-tetradeca-(2E,8Z)-dienoate + NADP+ → pmet_HMR_1181_REV | mitochondria | - | DECR1 or DECR2 | -
(reversible) (No1) | 0.00013228 prot_Q16698 [cytosol] + pmet_HMR_1181_REV [mitochondria] → 6(R)-hydroxy-tetradeca-(2E,4E,8Z)-trienoate [mitochondria] + H+ [mitochondria] + NADPH [mitochondria] | several | - | DECR1 | -
(reversible) (No2) | 0.00013228 prot_Q9NUI1 [cytosol] + pmet_HMR_1181_REV [mitochondria] → 6(R)-hydroxy-tetradeca-(2E,4E,8Z)-trienoate [mitochondria] + H+ [mitochondria] + NADPH [mitochondria] | several | - | DECR2 | -
(No2) | 0.00013228 prot_Q9NUI1 [cytosol] + pmet_HMR_1181 [mitochondria] → 6(R)-hydroxy-tetradeca-(2E,8Z)-dienoate [mitochondria] + NADP+ [mitochondria] | several | - | DECR2 | -
(No2) | 8.0051e-05 prot_Q15067 [cytosol] + pmet_HMR_1180 [mitochondria] → 6(R)-hydroxy-tetradeca-(2E,4E,8Z)-trienoate [mitochondria] + H2O2 [mitochondria] | several | - | ACOX1 | -
(No2) | 0.00013228 prot_Q9NUI1 [cytosol] + pmet_HMR_1176 [mitochondria] → 8(R)-hydroxy-hexadeca-(2E,6E,10Z)-trienoate [mitochondria] + NADP+ [mitochondria] | several | - | DECR2 | -
(No2) | 8.0051e-05 prot_Q15067 [cytosol] + pmet_HMR_1175 [mitochondria] → 8(R)-hydroxy-hexadeca-(2E,4E,6E,10Z)-tetraenoate [mitochondria] + H2O2 [mitochondria] | several | - | ACOX1 | -
(No1) | 3-oxo-10(S)-hydroxy-octadeca-(6E,8E,12Z)-trienoate [mitochondria] + CoA [mitochondria] + 3.858e-09 prot_P40939 [cytosol] + 3.858e-09 prot_P42765 [cytosol] + 3.858e-09 prot_P55084 [cytosol] → 8(S)-hydroxy-hexadeca-(4E,6E,10Z)-trienoate [mitochondria] + acetyl-CoA [mitochondria] | several | - | HADHA and HADHB and ACAA2 | -
(arm) | 8(S)-hydroxy-hexadeca-(4E,6E,10Z)-trienoate + O2 → pmet_HMR_1217 | mitochondria | - | ACOX3 or ACOX1 | -
(No1) | 8.0051e-05 prot_O15254 [cytosol] + pmet_HMR_1217 [mitochondria] → 8(S)-hydroxy-hexadeca-(2E,4E,6E,10Z)-tetraenoate [mitochondria] + H2O2 [mitochondria] | several | - | ACOX3 | -
(arm) | 8(S)-hydroxy-hexadeca-(2E,4E,6E,10Z)-tetraenoate + H+ + NADPH → pmet_HMR_1218 | mitochondria | - | DECR1 or DECR2 | -
(No1) | 0.00013228 prot_Q16698 [cytosol] + pmet_HMR_1218 [mitochondria] → 8(S)-hydroxy-hexadeca-(2E,6E,10Z)-trienoate [mitochondria] + NADP+ [mitochondria] | several | - | DECR1 | -
(No2) | 0.00013228 prot_Q9NUI1 [cytosol] + pmet_HMR_1218 [mitochondria] → 8(S)-hydroxy-hexadeca-(2E,6E,10Z)-trienoate [mitochondria] + NADP+ [mitochondria] | several | - | DECR2 | -
(No2) | 8.0051e-05 prot_Q15067 [cytosol] + pmet_HMR_1217 [mitochondria] → 8(S)-hydroxy-hexadeca-(2E,4E,6E,10Z)-tetraenoate [mitochondria] + H2O2 [mitochondria] | several | - | ACOX1 | -

Genes: HADHA, HADHB, ACAA2, ACOX3, ACOX1, DECR1, DECR2, EHHADH, ECHS1, HSD17B10, HADH